Myo-inositol biosynthesis in Vidua chalybeata

Class: Polyol metabolism. Proteins placed by automatic annotation (unreviewed entries).

Sub-pathway: myo-inositol from D-glucose 6-phosphate
Step 1 of 2: inositol-3-phosphate synthase (EC 5.5.1.4). Genes: Isyna1a (VIDCHA_R15813, A0A851K7E1)
  D-glucose 6-phosphate = 1D-myo-inositol 3-phosphate [RHEA:10716]
Step 2 of 2: inositol-phosphate phosphatase (EC 3.1.3.25). Genes: Impa2 (VIDCHA_R00691, A0A851KRJ2)
  a myo-inositol phosphate + H2O = myo-inositol + phosphate [RHEA:24056]

Not placed at a step:
Other members. Genes: Impa1 (VIDCHA_R02400, A0A851K8V6)
